One subsystem of EMBL GEMs Amphritea japonica ATCC BAA 1530 JAMM 1866, a genome-scale metabolic model of Amphritea japonica ATCC BAA 1530 JAMM 1866: 8 reactions and 9 genes.
The model file names no subsystems; reactions are grouped by the subsystem or pathway that their identifiers have in BiGG, VMH, KEGG or MetaCyc, so a group may be only a fragment of its pathway.

reaction | equation | compartment | EC | gene rule | PMID
4 hydroxyphenylacetate 3 monooxygenase FADH2 | FADH2 + O2 + 4-Hydroxyphenylacetate => FAD + H2O + 3-4-Dihydroxyphenylacetate | cytosol | 1.14.14.9 | WP_019622537.1 | -
3 4 dihydroxyphenylacetate 2 3 dioxygenase | O2 + 3-4-Dihydroxyphenylacetate => H+ + 2-Hydroxy-5-carboxymethylmuconate-Semialdehyde | cytosol | 1.13.11.15 | WP_019619884.1 | -
4 carboxy 2 hydroxymuconate 6 semialdehyde dehydrogenase | H2O + NAD+ + 2-Hydroxy-5-carboxymethylmuconate-Semialdehyde => 2 H+ + NADH + 5-Carboxymethyl-2-hydroxymuconate | cytosol | 1.2.1.60 | WP_019620642.1 | -
5 carboxymethyl 2 hydroxymuconate delta isomerase | 5-Carboxymethyl-2-hydroxymuconate => 5-Carboxy-2-oxohept-3-enedioate | cytosol | 5.3.3.10 | WP_019620643.1 | -
5 carboxy 2 oxohept 3 enedioate decarboxylation | H+ + 5-Carboxy-2-oxohept-3-enedioate => CO2 + 2-Hydroxyhepta-2-4-dienedioate | cytosol | - | WP_019620573.1 or WP_019620640.1 or WP_019620641.1 | -
2hh24dd hydratase | H2O + 2-Hydroxyhepta-2-4-dienedioate => 4-Hydroxy-2-ketopimelate | cytosol | - | WP_019620638.1 | -
4h2kpi Lyase | 4-Hydroxy-2-ketopimelate => Pyruvate + Succinic semialdehyde | cytosol | 4.1.2.52 | WP_019620639.1 | -
4 hydroxyphenylacetate 3 monooxygenase nadh | H+ + NADH + O2 + 4-Hydroxyphenylacetate => H2O + NAD+ + 3-4-Dihydroxyphenylacetate | cytosol | 1.14.14.9 | WP_019622537.1 | -

Genes: WP_019620638.1, WP_019620639.1, WP_019622537.1, WP_019620642.1, WP_019620643.1, WP_019619884.1, WP_019620573.1, WP_019620640.1, WP_019620641.1

Subsystem: 4 hydroxyphenylacetate catabolism